Organism: Tarenaya hassleriana
Source: MapMan bin assignment (PLAZA 5.0)

Biosynthesis (19):
THA.LOC104798495, THA.LOC104799533, THA.LOC104800643, THA.LOC104801036, THA.LOC104801292, THA.LOC104803379, THA.LOC104807635, THA.LOC104810896, THA.LOC104814073, THA.LOC104816376, THA.LOC104817925, THA.LOC104820885, THA.LOC104821598, THA.LOC104824211, THA.LOC104824212, THA.LOC104824730, THA.LOC104825951, THA.LOC104826935, THA.LOC104827212

Modification and degradation (9):
THA.LOC104814954 THA.LOC104817048 THA.LOC104801334 THA.LOC104814504 THA.LOC104816158 THA.LOC104806432 THA.LOC104804062 THA.LOC104825870 THA.LOC104821301

MapMan bin: Cell wall organisation > hemicellulose > heteromannan
Identifier: 21.2.3
Parent bin: Cell wall organisation > hemicellulose
Child terms with annotated genes: Cell wall organisation > hemicellulose > heteromannan > biosynthesis (19); Cell wall organisation > hemicellulose > heteromannan > modification and degradation (9)
